Organism: Coffea canephora
Source: MapMan bin assignment (PLAZA 5.0)

Phospholipid flippase complex (13):
Cc00_g07350, Cc06_g00350, Cc09_g06630, Cc05_g16550, Cc06_g00360, Cc04_g01710, Cc03_g13970, Cc00_g18240, Cc11_g10970, Cc11_g13840, Cc04_g07730, Cc02_g32110, Cc04_g07740

MapMan bin: Solute transport > primary active transport > P-type ATPase superfamily > P4 family
Identifier: 24.1.2.4
Parent bin: Solute transport > primary active transport > P-type ATPase superfamily
Child terms with annotated genes: Solute transport > primary active transport > P-type ATPase superfamily > P4 family > phospholipid flippase complex (13)
